# Phototransduction - fly - Boleophthalmus pectinirostris (great blue-spotted mudskipper)
KEGG pathway bpec04745
Organism: Boleophthalmus pectinirostris (great blue-spotted mudskipper) (Eukaryotes > Animals > Fishes > other Teleostei)
The steps and any description are KEGG's general ones. This genome's genes are matched to them by orthology.
Class: Organismal Systems > Sensory system

## Interactions and regulation (reference wiring, genes placed by orthology)
Key: -> activation, -| inhibition, => induced expression, =| repressed expression, --- binding, -+- dissociation, ..> indirect effect, -/- lost interaction, ... state change.
calm3a group (calm3a, calm1, calml6, calm2a, calml4a, 110155219 [CALM], 110159371 [CALM]) --- myo3b/myo3a
myo3b/myo3a --- actb1/actb2
110155670 [GNAQ] -> plcb2 group (plcb2, plcb3, plcb1l, plcb4, 110156950 [PLCB])
plcb2 group -> Diacylglycerol; D-myo-Inositol 1,4,5-trisphosphate
Diacylglycerol -> prkcaa/prkcab
prkcaa/prkcab -> trpc4a/110162887 [TRPC4] (phosphorylation)
D-myo-Inositol 1,4,5-trisphosphate -> itpr1b/110158704 [ITPR1]
Arachidonate -> trpc4a/110162887 [TRPC4]
Calcium cation -> prkcaa/prkcab
Calcium cation --- calm3a group
Calcium cation ..> trpc4a/110162887 [TRPC4]

## Genes
grk3 (110166677): beta-adrenergic receptor kinase 2 [K00910; EC 2.7.11.15]
calm3a (110154102): calmodulin isoform X1 [K02183]
110155219: calmodulin-alpha-like [K02183]
110159371: calmodulin-like protein 4 [K02183]
calm1 (110162823): calmodulin [K02183]
calml6 (110168743): calmodulin-like protein 6 [K02183]
calm2a (110170100): calmodulin-alpha-like [K02183]
calml4a (110173356): calmodulin-like protein 4 [K02183]
prkcaa (110166265): protein kinase C alpha type [K02677; EC 2.7.11.13]
prkcab (110167023): protein kinase C alpha type [K02677; EC 2.7.11.13]
camk2g2 (110157225): calcium/calmodulin-dependent protein kinase type II subunit gamma-like isoform X1 [K04515; EC 2.7.11.17]
110158726: calcium/calmodulin-dependent protein kinase type II delta chain-like [K04515; EC 2.7.11.17]
110159519: calcium/calmodulin-dependent protein kinase type II subunit gamma-like [K04515; EC 2.7.11.17]
camk2d2 (110165319): calcium/calmodulin-dependent protein kinase type II delta 2 chain isoform X1 [K04515; EC 2.7.11.17]
camk2b2 (110166699): calcium/calmodulin-dependent protein kinase type II subunit beta [K04515; EC 2.7.11.17]
camk2b1 (110172133): calcium/calmodulin-dependent protein kinase type II subunit beta-like [K04515; EC 2.7.11.17]
camk2a (110175026): calcium/calmodulin-dependent protein kinase type II subunit alpha isoform X1 [K04515; EC 2.7.11.17]
110155670: guanine nucleotide-binding protein subunit alpha-11-like isoform X1 [K04634]
110158704: LOW QUALITY PROTEIN: inositol 1,4,5-trisphosphate receptor type 1-like [K04958]
itpr1b (110170209): inositol 1,4,5-trisphosphate receptor type 1-like [K04958]
trpc4a (110158552): transient receptor potential cation channel subfamily C member 4 [K04967]
110162887: transient receptor potential cation channel subfamily C member 4 [K04967]
actb1 (110153521): actin, cytoplasmic 1 [K05692]
actb2 (110162397): actin, cytoplasmic 1 isoform X1 [K05692]
plcb2 (110155318): LOW QUALITY PROTEIN: 1-phosphatidylinositol 4,5-bisphosphate phosphodiesterase beta-2 [K05858; EC 3.1.4.11]
plcb3 (110156242): 1-phosphatidylinositol 4,5-bisphosphate phosphodiesterase beta-3-like [K05858; EC 3.1.4.11]
110156950: 1-phosphatidylinositol 4,5-bisphosphate phosphodiesterase beta-1-like [K05858; EC 3.1.4.11]
plcb1l (110168269): LOW QUALITY PROTEIN: 1-phosphatidylinositol 4,5-bisphosphate phosphodiesterase beta-1-like [K05858; EC 3.1.4.11]
plcb4 (110168276): 1-phosphatidylinositol 4,5-bisphosphate phosphodiesterase beta-4 [K05858; EC 3.1.4.11]
myo3b (110166543): myosin-IIIb [K08834; EC 2.7.11.1]
myo3a (110170005): myosin-IIIa [K08834; EC 2.7.11.1]
daglb (110155170): sn1-specific diacylglycerol lipase beta [K13806; EC 3.1.1.116]
dagla (110173000): sn1-specific diacylglycerol lipase alpha [K13806; EC 3.1.1.116]
110155332: serine/threonine-protein phosphatase with EF-hands 2-like [K13807; EC 3.1.3.16]
ppef2 (110160607): serine/threonine-protein phosphatase with EF-hands 2 [K13807; EC 3.1.3.16]
ppef1 (110173041): uncharacterized protein LOC110173041 [K13807; EC 3.1.3.16]
